IMP biosynthesis via salvage pathway in Streptococcus salivarius K12

Class: Purine metabolism. Proteins placed by automatic annotation (unreviewed entries).

Sub-pathway: IMP from hypoxanthine
Step 1 of 1: hypoxanthine phosphoribosyltransferase (EC 2.4.2.8). Genes: RSSL_00827 (J7TGL8)
  IMP + diphosphate = hypoxanthine + 5-phospho-alpha-D-ribose 1-diphosphate [RHEA:17973]
  GMP + diphosphate = guanine + 5-phospho-alpha-D-ribose 1-diphosphate [RHEA:25424]
